# Methane metabolism - Flavobacterium pectinovorum
KEGG pathway fpec00680
Organism: Flavobacterium pectinovorum (Prokaryotes > Bacteria > Bacteroidota > Flavobacterium)
Projected from a reference pathway through KEGG orthologs, so not all of it need apply to this organism.
Class: Metabolism > Energy metabolism

## Serine biosynthesis, glycerate-3P => serine (module M00020, complete in this genome)
1) 3-Phospho-D-glycerate => 3-Phosphonooxypyruvate. 3-Phospho-D-glycerate + NAD+ <=> 3-Phosphonooxypyruvate + NADH + H+ (R01513, EC 1.1.1.95). Catalysed by D-3-phosphoglycerate dehydrogenase / 2-oxoglutarate reductase: Q1W71_00360, Q1W71_16550.
2) 3-Phosphonooxypyruvate => O-Phospho-L-serine. O-Phospho-L-serine + 2-Oxoglutarate <=> 3-Phosphonooxypyruvate + L-Glutamate (R04173, EC 2.6.1.52). Catalysed by phosphoserine aminotransferase: serC (Q1W71_00365).
3) O-Phospho-L-serine => L-Serine. O-Phospho-L-serine + H2O <=> L-Serine + Orthophosphate (R00582, EC 3.1.3.3). Catalysed by phosphoserine phosphatase: serB (Q1W71_20845).

## Formaldehyde assimilation, xylulose monophosphate pathway (module M00344, partly present)
1) Formaldehyde => Glycerone. Reaction R01440. No gene is listed for this step.
2) Glycerone => Glycerone phosphate. Reaction R01011. No gene is listed for this step.
3) Glycerone phosphate <=> D-Fructose 1,6-bisphosphate. D-Fructose 1,6-bisphosphate <=> Glycerone phosphate + D-Glyceraldehyde 3-phosphate (R01068, EC 4.1.2.13). Catalysed by fructose-bisphosphate aldolase, class I: Q1W71_17015; fructose-bisphosphate aldolase, class II: fbaA (Q1W71_19565).
4) D-Fructose 1,6-bisphosphate => D-Fructose 6-phosphate. D-Fructose 1,6-bisphosphate + H2O <=> D-Fructose 6-phosphate + Orthophosphate (R00762, EC 3.1.3.11). Catalysed by fructose-1,6-bisphosphatase I: fbp (Q1W71_15005).

## Further reactions
  Glycine => L-Serine. 5,10-Methylenetetrahydrofolate + Glycine + H2O <=> Tetrahydrofolate + L-Serine (R00945, EC 2.1.2.1). Catalysed by glycine hydroxymethyltransferase: glyA (Q1W71_01960).
  2-Phospho-D-glycerate <=> Phosphoenolpyruvate. 2-Phospho-D-glycerate <=> Phosphoenolpyruvate + H2O (R00658, EC 4.2.1.11). Catalysed by enolase 1/2/3: eno (Q1W71_13725).
  Phosphoenolpyruvate => Oxaloacetate. Orthophosphate + Oxaloacetate <=> H2O + Phosphoenolpyruvate + CO2 (R00345, EC 4.1.1.31). Catalysed by phosphoenolpyruvate carboxylase: Q1W71_05040.
  Oxaloacetate => (S)-Malate. (S)-Malate + NAD+ <=> Oxaloacetate + NADH + H+ (R00342, EC 1.1.1.37). Catalysed by malate dehydrogenase: mdh (Q1W71_24235).
  Acetate <=> Acetyl phosphate. ATP + Acetate <=> ADP + Acetyl phosphate (R00315, EC 2.7.2.1). Catalysed by acetate kinase: Q1W71_01335.
  Acetyl phosphate <=> Acetyl-CoA. Acetyl-CoA + Orthophosphate <=> CoA + Acetyl phosphate (R00230, EC 2.3.1.8). Catalysed by phosphate acetyltransferase: pta (Q1W71_01330).
  Acetate <=> Acetyl-CoA. ATP + Acetate + CoA <=> AMP + Diphosphate + Acetyl-CoA (R00235, EC 6.2.1.1). Catalysed by acetyl-CoA synthetase: acs (Q1W71_04685).
  (2R)-3-Sulfolactate => 3-Sulfopyruvate. (2R)-3-Sulfolactate + NAD+ <=> 3-Sulfopyruvate + NADH + H+ (R07136, EC 1.1.1.37). Catalysed by malate dehydrogenase: mdh.
  D-Fructose 6-phosphate => D-Fructose 1,6-bisphosphate. ATP + D-Fructose 6-phosphate <=> ADP + D-Fructose 1,6-bisphosphate (R00756, EC 2.7.1.11). Catalysed by 6-phosphofructokinase 1: pfkA (Q1W71_08950); 6-phosphofructokinase 2: Q1W71_16300.
  L-Serine => 5,10-Methylenetetrahydromethanopterin. L-Serine + 5,6,7,8-Tetrahydromethanopterin <=> 5,10-Methylenetetrahydromethanopterin + Glycine + H2O (R09099, EC 2.1.2.1). Catalysed by glycine hydroxymethyltransferase: glyA.
  2-Phospho-D-glycerate <=> 3-Phospho-D-glycerate (R01518, EC 5.4.2.12). Catalysed by 2,3-bisphosphoglycerate-independent phosphoglycerate mutase: gpmI (Q1W71_21100).
  Pyruvate => Phosphoenolpyruvate. ATP + Pyruvate + H2O <=> AMP + Phosphoenolpyruvate + Orthophosphate (R00199, EC 2.7.9.2). Catalysed by pyruvate, water dikinase: ppsA (Q1W71_23100).

## Modules complete in this genome
  Serine biosynthesis, glycerate-3P => serine (M00020)
